Path2Models BMID000000142767: Lipopolysaccharide biosynthesis
Organism: Burkholderia phenoliruptrix BR3459a
17 reactions and 17 genes.
The model assigns no subsystems; reactions are grouped by the KEGG pathway of their KEGG reaction, so a group may be only a fragment of its pathway. Arrows are two-way because the pipeline did not curate directions.

reaction | equation | compartment | EC | gene rule | PMID
D-glycero-beta-D-manno-heptose-7-phosphate aldose-ketose-isomerase | sedoheptulose 7-phosphate(2-) <-> D-glycero-beta-D-manno-heptose 7-phosphate | intracellular | 5.3.1.28 | BUPH_04040 | -
D-glycero-beta-D-manno-heptose 1,7-bisphosphate 7-phosphohydrolase | D-glycero-beta-D-manno-heptose 1,7-bisphosphate + H2O <-> D-glycero-beta-D-manno-heptose 1-phosphate + phosphate | intracellular | 3.1.3.82 | BUPH_04286 | -
R05146 | (KDO)2-(lauroyl)-lipid IVA + holo-[acyl-carrier protein] <-> a dodecanoyl-[acp] + (KDO)2-lipid IVA | intracellular | 2.3.1.- | BUPH_03997 | -
CMP-3-deoxy-D-manno-oct-2-ulosonate:(KDO)-lipid IVA 3-deoxy-D-manno-oct-2-ulosonate transferase | H(+) + CMP + (KDO)2-lipid IVA <-> (KDO)-lipid IVA + CMP-3-deoxy-D-manno-octulosonate | intracellular | 2.4.99.13 | BUPH_05520 | -
CTP:3-deoxy-D-manno-octulosonate cytidylyltransferase | H(+) + diphosphate(3-) + CMP-3-deoxy-D-manno-octulosonate <-> CTP(3-) + 3-deoxy-D-manno-octulosonate | intracellular | 2.7.7.38 | BUPH_03376 or BUPH_08353 | -
3-Deoxy-D-manno-octulosonate-8-phosphate 8-phosphohydrolase | phosphate + 3-deoxy-D-manno-octulosonate <-> 8-phosphonato-3-deoxy-D-manno-oct-2-ulosonate(3-) + H2O | intracellular | 3.1.3.45 | BUPH_04213 or BUPH_04578 | -
phosphoenolpyruvate:D-arabinose-5-phosphate C-(1-carboxyvinyl)transferase (phosphate-hydrolysing, 2-carboxy-2-oxoethyl-forming) | D-arabinose 5-phosphate + H2O + phosphoenolpyruvate <-> 8-phosphonato-3-deoxy-D-manno-oct-2-ulosonate(3-) + phosphate | intracellular | 2.5.1.55, 4.1.2.16 | BUPH_02849 or BUPH_04579 | -
CMP-3-deoxy-D-manno-oct-2-ulosonate:lipid IVA 3-deoxy-D-manno-oct-2-ulosonate transferase | H(+) + (KDO)-lipid IVA + CMP <-> lipid IVA(4-) + CMP-3-deoxy-D-manno-octulosonate | intracellular | 2.4.99.12 | BUPH_05520 | -
ATP:2,3,2',3'-tetrakis(3-hydroxytetradecanoyl)-D-glucosaminyl-beta-D-1,6-glucosaminyl-alpha-phosphate 4-O'-phosphotransferase | H(+) + lipid IVA(4-) + ADP <-> lipid A disaccharide + ATP | intracellular | 2.7.1.130 | BUPH_03375 | -
UDP-2,3-bis(3-hydroxytetradecanoyl)glucosamine:2,3-bis-(3-hydroxytetradecanoyl)-alpha-D-glucosaminyl-1-phosphate 2,3-bis(3-hydroxytetradecanoyl)-glucosaminyltransferase | H(+) + lipid A disaccharide + UDP <-> UDP-2,3-bis(3-hydroxytetradecanoyl)-D-glucosamine(2-) + lipid X(2-) | intracellular | 2.4.1.182 | BUPH_02721 | -
UDP-2,3-bis[(3R)-3-hydroxymyristoyl]-alpha-D-glucosamine 2,3-bis[(3R)-3-hydroxymyristoyl]-beta-D-glucosaminyl 1-phosphate phosphohydrolase | 2 H(+) + lipid X(2-) + UMP(2-) <-> UDP-2,3-bis(3-hydroxytetradecanoyl)-D-glucosamine(2-) + H2O | intracellular | 3.6.1.54 | BUPH_02802 | -
(3R)-3-hydroxymyristoyl-[acyl-carrier protein]:UDP-3-O-[(3R)-3-hydroxymyristoyl]-alpha-D-glucosamine N-acetyltransferase | UDP-2,3-bis(3-hydroxytetradecanoyl)-D-glucosamine(2-) + holo-[acyl-carrier protein] <-> (3R)-3-Hydroxytetradecanoyl-[acyl-carrier protein] + UDP-3-O-[(3R)-3-hydroxytetradecanoyl]-D-glucosamine(1-) | intracellular | 2.3.1.191 | BUPH_02724 | -
(R)-3-Hydroxytetradecanoly-[acyl-carrier-protein]:UDP-N-acetyl-glucosamine 3-O-(3-hydroxytetradecanoyl)transferase | UDP-3-O-[(3R)-3-hydroxytetradecanoyl]-N-acetyl-alpha-D-glucosamine + holo-[acyl-carrier protein] <-> (3R)-3-Hydroxytetradecanoyl-[acyl-carrier protein] + UDP-N-acetyl-alpha-D-glucosamine(2-) | intracellular | 2.3.1.129 | BUPH_02722 | -
UDP-3-O-[(3R)-3-hydroxymyristoyl]-N-acetylglucosamine amidohydrolase | H2O + UDP-3-O-[(3R)-3-hydroxytetradecanoyl]-N-acetyl-alpha-D-glucosamine <-> UDP-3-O-[(3R)-3-hydroxytetradecanoyl]-D-glucosamine(1-) + acetate | intracellular | 3.5.1.108 | BUPH_03630 | -
ADP-D-glycero-D-manno-heptose 6-epimerase | ADP-D-glycero-D-manno-heptose(2-) <-> ADP-L-glycero-beta-D-manno-heptose | intracellular | 5.1.3.20 | BUPH_03198 | -
D-glycero-alpha-D-manno-heptose 1,7-bisphosphate 7-phosphohydrolase | H2O + D-glycero-alpha-D-manno-heptose 1,7-bisphosphate <-> D-glycero-alpha-D-manno-heptose 1-phosphate + phosphate | intracellular | 3.1.3.83 | BUPH_04286 | -
D-glycero-alpha-D-manno-heptose 7-phosphate aldose-ketose-isomerase | sedoheptulose 7-phosphate(2-) <-> D-glycero-alpha-D-manno-heptose 7-phosphate | intracellular | 5.3.1.28 | BUPH_04040 | -

Genes: BUPH_03376, BUPH_08353, BUPH_04213, BUPH_04578, BUPH_03375, BUPH_02721, BUPH_04040, BUPH_04286, BUPH_03997, BUPH_05520, BUPH_03198, BUPH_02802, BUPH_02849, BUPH_04579, BUPH_02724, BUPH_03630, BUPH_02722